Menaquinone biosynthesis in Celeribacter baekdonensis B30

Class: Quinol/quinone metabolism. Proteins placed by automatic annotation (unreviewed entries).

Sub-pathway: menaquinol from 1,4-dihydroxy-2-naphthoate
Step 2 of 2: demethylmenaquinone methyltransferase (EC 2.1.1.163); 2-methoxy-6-polyprenyl-1,4-benzoquinol methylase (EC 2.1.1.201). Genes: ubiE (B30_02685, K2KB73)
  a 2-demethylmenaquinol + S-adenosyl-L-methionine = a menaquinol + S-adenosyl-L-homocysteine + H(+) [RHEA:42640]
  a 2-methoxy-6-(all-trans-polyprenyl)benzene-1,4-diol + S-adenosyl-L-methionine = a 5-methoxy-2-methyl-3-(all-trans-polyprenyl)benzene-1,4-diol + S-adenosyl-L-homocysteine + H(+) [RHEA:28286]
